AGORA2 Intestinimonas massiliensis DSM 100417: Phenylalanine metabolism
Organism: Intestinimonas massiliensis DSM 100417
10 reactions and 17 genes.
Reactions are grouped by the subsystem they have in other AGORA2 strains.

1. 3-deoxy-D-arabino-heptulosonate 7-phosphate synthetase (DDPA), EC 4.1.2.15
   D-Erythrose 4-phosphate + H2O + Phosphoenolpyruvate => 2-Dehydro-3-deoxy-D-arabino-heptonate 7-phosphate + phosphate  (cytoplasm)
   Genes: BN2154_RS01720 or BN2154_RS02295

2. 3-dehydroquinate synthase (DHQS), EC 4.2.3.4
   2-Dehydro-3-deoxy-D-arabino-heptonate 7-phosphate => 3-Dehydroquinate + phosphate  (cytoplasm)
   Genes: BN2154_RS02290

3. 3-dehydroquinate dehydratase, irreversible (DHQTi), EC 4.2.1.10
   3-Dehydroquinate => 3-Dehydroshikimate + H2O  (cytoplasm)
   Genes: BN2154_RS02265

4. shikimate dehydrogenase (SHK3Dr), EC 1.1.1.25
   3-Dehydroshikimate + H+ + NADPH <=> NADP+ + Shikimate  (cytoplasm)
   Genes: BN2154_RS02260

5. shikimate kinase (SHKK), EC 2.7.1.71
   ATP + Shikimate => ADP + H+ + Shikimate 5-phosphate  (cytoplasm)
   Genes: BN2154_RS02270 or BN2154_RS03405

6. 3-phosphoshikimate 1-carboxyvinyltransferase (PSCVT), EC 2.5.1.19
   Phosphoenolpyruvate + Shikimate 5-phosphate <=> 5-O-(1-Carboxyvinyl)-3-phosphoshikimate + phosphate  (cytoplasm)
   Genes: BN2154_RS02285

7. chorismate synthase (CHORS), EC 4.2.3.5
   5-O-(1-Carboxyvinyl)-3-phosphoshikimate => chorismate + phosphate  (cytoplasm)
   Genes: BN2154_RS02280

8. chorismate mutase (CHORM), EC 5.4.99.5
   chorismate => Prephenate  (cytoplasm)
   Genes: BN2154_RS02275 or BN2154_RS02275

9. prephenate dehydratase (PPNDH), EC 4.2.1.51
   H+ + Prephenate => CO2 + H2O + keto-phenylpyruvate  (cytoplasm)
   Genes: BN2154_RS02275 or BN2154_RS02275

10. Phenylalanine Transaminase (PHETA1), EC 2.6.1.1, 2.6.1.42, 2.6.1.5, 2.6.1.57, 2.6.1.58, 2.6.1.9
   2-Oxoglutarate + L-phenylalanine <=> L-glutamate + keto-phenylpyruvate  (cytoplasm)
   Genes: BN2154_RS04580 or BN2154_RS12995 or BN2154_RS07755 or BN2154_RS12995 or BN2154_RS07595 or BN2154_RS01860 or BN2154_RS04580 or BN2154_RS08305 or BN2154_RS04675